Methylglyoxal degradation in Methylobacterium variabile

Class: Secondary metabolite metabolism. Proteins placed by automatic annotation (unreviewed entries).

Sub-pathway: (R)-lactate from methylglyoxal
Step 2 of 2: hydroxyacylglutathione hydrolase (EC 3.1.2.6). Genes: gloB (VQ02_01965, A0A0J6TAB3)
  an S-(2-hydroxyacyl)glutathione + H2O = a 2-hydroxy carboxylate + glutathione + H(+) [RHEA:21864]
